Pyruvate fermentation in Trichococcus pasteurii

Class: Fermentation. Proteins placed by automatic annotation (unreviewed entries).

Sub-pathway: formate from pyruvate
Step 1 of 1: formate C-acetyltransferase (EC 2.3.1.54). Genes: TPAS_273 (A0A1W1ICH6), TPAS_2137 (A0A1W1IHZ7)
  formate + acetyl-CoA = pyruvate + CoA [RHEA:11844]
